Pathway: Arginine biosynthesis - Rhodococcus koreensis
KEGG pathway rko00220
Organism: Rhodococcus koreensis (Prokaryotes > Bacteria > Actinomycetota > Rhodococcus)
The steps and any description are KEGG's general ones. This genome's genes are matched to them by orthology.
Class: Metabolism > Amino acid metabolism

Ornithine-ammonia cycle (module M00978, complete in this genome):
Step 1: Ammonia => L-Glutamine. ATP + L-Glutamate + Ammonia <=> ADP + Orthophosphate + L-Glutamine (R00253, EC 6.3.1.2). Catalysed by glutamine synthetase: glnA (JWS14_06005), glnA (JWS14_06050), JWS14_08795, glnT (JWS14_14850), JWS14_20645, JWS14_20790, JWS14_29405, JWS14_29410, JWS14_38405, JWS14_45570.
Step 2: L-Glutamine => Carbamoyl phosphate. 2 ATP + L-Glutamine + HCO3- + H2O <=> 2 ADP + Orthophosphate + L-Glutamate + Carbamoyl phosphate (R00575, EC 6.3.5.5). Catalysed by carbamoyl-phosphate synthase large subunit: carB (JWS14_37440); carbamoyl-phosphate synthase small subunit: carA (JWS14_37435).
Step 3: Carbamoyl phosphate => L-Citrulline. Carbamoyl phosphate + L-Ornithine <=> Orthophosphate + L-Citrulline (R01398, EC 2.1.3.3). Catalysed by ornithine carbamoyltransferase: argF (JWS14_04970).
Step 4: L-Citrulline => N-(L-Arginino)succinate. ATP + L-Citrulline + L-Aspartate <=> AMP + Diphosphate + N-(L-Arginino)succinate (R01954, EC 6.3.4.5). Catalysed by argininosuccinate synthase: JWS14_04960.
Step 5: N-(L-Arginino)succinate => L-Arginine. N-(L-Arginino)succinate <=> Fumarate + L-Arginine (R01086, EC 4.3.2.1). Catalysed by argininosuccinate lyase: argH (JWS14_04955).
Step 6: L-Arginine => CO2 + Ammonia. L-Arginine + 2 H2O <=> L-Ornithine + CO2 + 2 Ammonia (R13308, EC 3.5.3.27). Catalysed by arginine dihydrolase: JWS14_33600.

Ornithine biosynthesis, glutamate => ornithine (module M00028, complete in this genome):
Step 1: L-Glutamate => N-Acetyl-L-glutamate. Acetyl-CoA + L-Glutamate <=> CoA + N-Acetyl-L-glutamate (R00259, EC 2.3.1.1). Catalysed by amino-acid N-acetyltransferase: JWS14_36430; glutamate N-acetyltransferase / amino-acid N-acetyltransferase: argJ (JWS14_04985); N-acetylglutamate synthase: JWS14_11375.
Step 2: N-Acetyl-L-glutamate => N-Acetyl-L-glutamate 5-phosphate. ATP + N-Acetyl-L-glutamate <=> ADP + N-Acetyl-L-glutamate 5-phosphate (R02649, EC 2.7.2.8). Catalysed by acetylglutamate kinase: argB (JWS14_04980).
Step 3: N-Acetyl-L-glutamate 5-phosphate => N-Acetyl-L-glutamate 5-semialdehyde. N-Acetyl-L-glutamate 5-semialdehyde + Orthophosphate + NADP+ <=> N-Acetyl-L-glutamate 5-phosphate + NADPH + H+ (R03443, EC 1.2.1.38). Catalysed by N-acetyl-gamma-glutamyl-phosphate reductase: JWS14_04990.
Step 4: N-Acetyl-L-glutamate 5-semialdehyde => N-Acetylornithine. N-Acetylornithine + 2-Oxoglutarate <=> N-Acetyl-L-glutamate 5-semialdehyde + L-Glutamate (R02283, EC 2.6.1.11). Catalysed by acetylornithine/N-succinyldiaminopimelate aminotransferase: JWS14_04975.
Step 5: N-Acetylornithine <=> L-Ornithine. N-Acetylornithine + L-Glutamate <=> L-Ornithine + N-Acetyl-L-glutamate (R02282, EC 2.3.1.35). Catalysed by glutamate N-acetyltransferase / amino-acid N-acetyltransferase: argJ.

Further reactions:
- L-Glutamate <=> Ammonia. L-Glutamate + NAD+ + H2O <=> 2-Oxoglutarate + Ammonia + NADH + H+ (R00243, EC 1.4.1.2, 1.4.1.3). Catalysed by glutamate dehydrogenase (NAD(P)+): JWS14_03980, JWS14_29085, JWS14_42795; glutamate dehydrogenase: JWS14_07160, JWS14_24695, JWS14_25615.
- L-Glutamate <=> Ammonia. L-Glutamate + NADP+ + H2O <=> 2-Oxoglutarate + Ammonia + NADPH + H+ (R00248, EC 1.4.1.3, 1.4.1.4). Catalysed by glutamate dehydrogenase (NAD(P)+): JWS14_03980, JWS14_29085, JWS14_42795; glutamate dehydrogenase (NADP+): gdhA (JWS14_07220), gdhA (JWS14_18425).
- L-Arginine <=> L-Citrulline. L-Arginine + H2O <=> L-Citrulline + Ammonia (R00552, EC 3.5.3.6). Catalysed by arginine deiminase: arcA (JWS14_30955).
- L-Arginine <=> L-Citrulline. 2 L-Arginine + 3 Reduced flavodoxin + 4 Oxygen <=> 2 L-Citrulline + 2 Nitric oxide + 3 Oxidized flavodoxin + 4 H2O (R11711, EC 1.14.14.47). Catalysed by nitric-oxide synthase, bacterial: JWS14_14015.
- L-Glutamine => Ammonia. L-Glutamine + H2O <=> L-Glutamate + Ammonia (R00256, EC 3.5.1.2, 6.3.5.5). Catalysed by glutaminase: glsA (JWS14_16635), glsA (JWS14_29455), glsA (JWS14_36880); carbamoyl-phosphate synthase large subunit: carB; carbamoyl-phosphate synthase small subunit: carA; phosphoribosylformylglycinamidine synthase subunit PurQ / glutaminase: purQ (JWS14_26725).
- Urea <=> Urea-1-carboxylate. ATP + Urea + HCO3- <=> ADP + Orthophosphate + Urea-1-carboxylate (R00774, EC 6.3.4.6). Catalysed by urea/guanidine carboxylase: uca (JWS14_11170), JWS14_37235.
- Urea-1-carboxylate => CO2. Urea-1-carboxylate + H2O <=> 2 CO2 + 2 Ammonia (R00005, EC 3.5.1.54). Catalysed by allophanate hydrolase: atzF (JWS14_11175).
- Urea => Ammonia + HCO3-. Urea + 2 H2O <=> HCO3- + 2 Ammonia (R13420, EC 3.5.1.5). Catalysed by urease subunit alpha: JWS14_31075; urease subunit beta: JWS14_31070; urease subunit gamma: JWS14_31065.
- 2-Oxoglutarate => L-Glutamate. L-Alanine + 2-Oxoglutarate <=> Pyruvate + L-Glutamate (R00258, EC 2.6.1.2). Catalysed by alanine-synthesizing transaminase: JWS14_29960.
- 2-Oxoglutarate => L-Glutamate. L-Aspartate + 2-Oxoglutarate <=> Oxaloacetate + L-Glutamate (R00355, EC 2.6.1.1). Catalysed by aspartate aminotransferase: JWS14_16570.

Compounds on the reference map, across all species:
CO2; Ammonia; L-Glutamate; 2-Oxoglutarate; L-Aspartate; L-Arginine; L-Glutamine; L-Ornithine; Urea; Fumarate; Carbamoyl phosphate; HCO3-; L-Citrulline; N-Acetylornithine; N-Acetyl-L-glutamate; Urea-1-carboxylate; N-Acetyl-L-glutamate 5-semialdehyde; N-(L-Arginino)succinate; N-Acetyl-L-glutamate 5-phosphate; N-Acetyl-L-citrulline; LysW-L-glutamate; LysW-L-glutamyl 5-phosphate; LysW-L-glutamate 5-semialdehyde; LysW-L-ornithine

Modules complete in this genome:
- Ornithine biosynthesis, glutamate => ornithine (M00028)
- Arginine biosynthesis, ornithine => arginine (M00844)
- Ornithine-ammonia cycle (M00978)

Related pathways:
- Citrate cycle (TCA cycle); Pyrimidine metabolism; Alanine, aspartate and glutamate metabolism; Arginine and proline metabolism; D-Amino acid metabolism; Nitrogen metabolism
